Butanoate metabolism in unclassified Fusobacterium (metagenomic species pangenome msp_1044)
Subsystem of Gut microbiome atlas model msp_1044, a genome-scale metabolic model of unclassified Fusobacterium (metagenomic species pangenome msp_1044). It holds 8 reactions.
The model file names no subsystems; reactions are grouped by the subsystem or pathway that their identifiers have in BiGG, VMH, KEGG or MetaCyc, so a group may be only a fragment of its pathway.

1. Butanoyl-CoA:orthophosphate butanoyltransferase (rxn00871), EC 2.3.1.19
   Phosphate + H+ + Butyryl-CoA ⇌ CoA + Butanoylphosphate  (cytosol)

2. 4-Hydroxybutanoate:NAD+ oxidoreductase (rxn01201), EC 1.1.1.61
   NADH + H+ + 4-Oxobutanoate → NAD + 4-Hydroxybutanoate  (cytosol)

3. acetyl-CoA: 4-hydroxybutanoate CoA transferase (rxn03641), EC 2.8.3.-
   Acetyl-CoA + 4-Hydroxybutanoate ⇌ Acetate + 4-Hydroxybutyryl-CoA  (cytosol)

4. 4-hydroxybutyryl-CoA dehydratase (rxn03642), EC 4.2.1.120
   4-Hydroxybutyryl-CoA ⇌ H2O + 3-Butenoyl-CoA  (cytosol)

5. Vinylacetyl-CoA delta3-delta2-isomerase (rxn02171), EC 5.3.3.3
   3-Butenoyl-CoA ⇌ Crotonyl-CoA  (cytosol)

6. (S,S)-Butane-2,3-diol:NAD+ oxidoreductase (rxn01686), EC 1.1.1.76
   NADH + H+ + ACTN → NAD + (S,S)-2,3-Butanediol  (cytosol)

7. rxn02527, EC 1.1.1.-
   NADH + H+ + Butanal → NAD + n-Butanol  (cytosol)

8. rxn02528, EC 1.1.1.-
   NADPH + H+ + Butanal ⇌ NADP + n-Butanol  (cytosol)